Phenylalanine metabolism - Sulfitobacter sp. SK012
KEGG pathway sulz00360
Organism: Sulfitobacter sp. SK012 (Prokaryotes > Bacteria > Alphaproteobacteria > Sulfitobacter)
The steps and any description are KEGG's general ones. This genome's genes are matched to them by orthology.
Class: Metabolism > Amino acid metabolism

Phenylacetate degradation, phenylaxetate => acetyl-CoA/succinyl-CoA (module M00878, partly present):
(1) Phenylacetic acid => Phenylacetyl-CoA. ATP + Phenylacetic acid + CoA <=> AMP + Diphosphate + Phenylacetyl-CoA (R02539, EC 6.2.1.30). Catalysed by phenylacetate-CoA ligase: paaF (C1J03_01710).
(2) Phenylacetyl-CoA => 2-(1,2-Epoxy-1,2-dihydrophenyl)acetyl-CoA. Phenylacetyl-CoA + Oxygen + NADPH + H+ <=> 2-(1,2-Epoxy-1,2-dihydrophenyl)acetyl-CoA + H2O + NADP+ (R09838, EC 1.14.13.149). Catalysed by ring-1,2-phenylacetyl-CoA epoxidase subunit PaaA: C1J03_13605; ring-1,2-phenylacetyl-CoA epoxidase subunit PaaB: C1J03_13610; ring-1,2-phenylacetyl-CoA epoxidase subunit PaaC: paaI (C1J03_13615); ring-1,2-phenylacetyl-CoA epoxidase subunit PaaD: paaJ (C1J03_13620); ring-1,2-phenylacetyl-CoA epoxidase subunit PaaE: paaK (C1J03_13625).
(3) 2-(1,2-Epoxy-1,2-dihydrophenyl)acetyl-CoA <=> 2-Oxepin-2(3H)-ylideneacetyl-CoA (R09837, EC 5.3.3.18). Catalysed by 2-(1,2-epoxy-1,2-dihydrophenyl)acetyl-CoA isomerase: C1J03_09030, C1J03_19675.
(4) 2-Oxepin-2(3H)-ylideneacetyl-CoA => 3-Oxo-5,6-dehydrosuberyl-CoA semialdehyde. 2-Oxepin-2(3H)-ylideneacetyl-CoA + H2O <=> 3-Oxo-5,6-dehydrosuberyl-CoA semialdehyde (R09836, EC 3.3.2.12). Catalysed by oxepin-CoA hydrolase / 3-oxo-5,6-dehydrosuberyl-CoA semialdehyde dehydrogenase: C1J03_13630.
(5) 3-Oxo-5,6-dehydrosuberyl-CoA semialdehyde => 3-Oxo-5,6-dehydrosuberyl-CoA. 3-Oxo-5,6-dehydrosuberyl-CoA semialdehyde + NADP+ + H2O <=> 3-Oxo-5,6-dehydrosuberyl-CoA + NADPH + H+ (R09820, EC 1.2.1.91). Catalysed by oxepin-CoA hydrolase / 3-oxo-5,6-dehydrosuberyl-CoA semialdehyde dehydrogenase: C1J03_13630.
(6) 3-Oxo-5,6-dehydrosuberyl-CoA => 5-Carboxy-2-pentenoyl-CoA. 3-Oxo-5,6-dehydrosuberyl-CoA + CoA <=> 5-Carboxy-2-pentenoyl-CoA + Acetyl-CoA (R09839, EC 2.3.1.223). Catalysed by 2-(1,2-epoxy-1,2-dihydrophenyl)acetyl-CoA isomerase: C1J03_09030, C1J03_19675.
(7) 5-Carboxy-2-pentenoyl-CoA => (3S)-3-Hydroxyadipyl-CoA. Reaction R06942. No gene is listed for this step.
(8) (3S)-3-Hydroxyadipyl-CoA => 3-Oxoadipyl-CoA. (3S)-3-Hydroxyadipyl-CoA + NAD+ <=> 3-Oxoadipyl-CoA + NADH + H+ (R06941, EC 1.1.1.157). Catalysed by 3-hydroxybutyryl-CoA dehydrogenase: C1J03_02940, C1J03_12270.
(9) 3-Oxoadipyl-CoA => Succinyl-CoA. Reaction R00829. No gene is listed for this step.

Further reactions:
- trans-Cinnamate => cis-3-(3-Carboxyethenyl)-3,5-cyclohexadiene-1,2-diol. trans-Cinnamate + Oxygen + NADH + H+ <=> cis-3-(3-Carboxyethenyl)-3,5-cyclohexadiene-1,2-diol + NAD+ (R06783, EC 1.14.12.19). Catalysed by 3-phenylpropionate/trans-cinnamate dioxygenase ferredoxin reductase component: C1J03_21295.
- trans-3-Hydroxycinnamate => trans-2,3-Dihydroxycinnamate. trans-3-Hydroxycinnamate + Oxygen + NADH + H+ <=> trans-2,3-Dihydroxycinnamate + H2O + NAD+ (R06787, EC 1.14.13.127). Catalysed by 3-(3-hydroxy-phenyl)propionate hydroxylase: C1J03_17445, C1J03_01040.
- 3-(3-Hydroxyphenyl)propanoic acid => 3-(2,3-Dihydroxyphenyl)propanoate. 3-(3-Hydroxyphenyl)propanoic acid + Oxygen + NADH + H+ <=> 3-(2,3-Dihydroxyphenyl)propanoate + H2O + NAD+ (R06786, EC 1.14.13.127). Catalysed by 3-(3-hydroxy-phenyl)propionate hydroxylase: C1J03_17445, C1J03_01040.
- Phenylpropanoate => cis-3-(Carboxy-ethyl)-3,5-cyclo-hexadiene-1,2-diol. Phenylpropanoate + Oxygen + NADH + H+ <=> cis-3-(Carboxy-ethyl)-3,5-cyclo-hexadiene-1,2-diol + NAD+ (R06782, EC 1.14.12.19). Catalysed by 3-phenylpropionate/trans-cinnamate dioxygenase ferredoxin reductase component: C1J03_21295.
- Phenylacetyl-CoA => Phenylacetic acid. Phenylacetyl-CoA + H2O <=> Phenylacetic acid + CoA (R09840, EC 3.1.2.-). Catalysed by acyl-CoA thioesterase: paaD (C1J03_01715).
- Phenylpyruvate <=> L-Phenylalanine. L-Phenylalanine + 2-Oxoglutarate <=> Phenylpyruvate + L-Glutamate (R00694, EC 2.6.1.1, 2.6.1.57, 2.6.1.9). Catalysed by aspartate aminotransferase: C1J03_16375; aspartate aminotransferase: C1J03_21360; histidinol-phosphate aminotransferase: C1J03_07355, C1J03_04360, C1J03_21760; aromatic-amino-acid transaminase: C1J03_24510.
- Phenylpyruvate => 2-Hydroxyphenylacetate. Phenylpyruvate + Oxygen <=> 2-Hydroxyphenylacetate + CO2 (R01372, EC 1.13.11.27). Catalysed by 4-hydroxyphenylpyruvate dioxygenase: hppD (C1J03_08080).
- D-Phenylalanine <=> Phenylpyruvate. D-Phenylalanine + 2-Oxoglutarate <=> Phenylpyruvate + D-Glutamate (R01582, EC 2.6.1.21). Catalysed by D-alanine transaminase: C1J03_02245.
- 2-Phenylacetamide => Phenylacetic acid. 2-Phenylacetamide + H2O <=> Phenylacetic acid + Ammonia (R02540, EC 3.5.1.4). Catalysed by amidase: C1J03_10845, C1J03_13555, C1J03_19215.
- L-Phenylalanine => 2-Phenylacetamide. L-Phenylalanine + Oxygen <=> 2-Phenylacetamide + CO2 (R00698, EC 1.11.1.21). Catalysed by catalase-peroxidase: katG (C1J03_12675).
- L-Phenylalanine => Phenethylamine. L-Phenylalanine <=> Phenethylamine + CO2 (R00699, EC 4.1.1.28). Catalysed by aromatic-L-amino-acid/L-tryptophan decarboxylase: C1J03_11470.
- Phenethylamine <=> Phenylacetaldehyde. Phenethylamine + Oxygen + H2O <=> Phenylacetaldehyde + Ammonia + Hydrogen peroxide (R02613, EC 1.4.3.4). Catalysed by monoamine oxidase: C1J03_22220.
